Organism: Fibrella aestuarina BUZ 2. Proteins placed by automatic annotation (unreviewed entries).

Sub-pathway: 3-deoxy-D-manno-octulosonate from D-ribulose 5-phosphate
Step 2 of 3: 3-deoxy-8-phosphooctulonate synthase (EC 2.5.1.55). Genes: kdsA (FAES_0824, I0K3Y2)
  D-arabinose 5-phosphate + phosphoenolpyruvate + H2O = 3-deoxy-alpha-D-manno-2-octulosonate-8-phosphate + phosphate [RHEA:14053]

Pathway: 3-deoxy-D-manno-octulosonate biosynthesis (carbohydrate biosynthesis) in Fibrella aestuarina BUZ 2.
